Organism: Caryophanon tenue. Proteins placed by automatic annotation (unreviewed entries).

Sub-pathway: L-glutamate from L-proline
Step 1 of 2: proline dehydrogenase (EC 1.5.5.2). Genes: A6M13_07265 (A0A1C0Y5P1), A6M13_15770 (A0A1C0YAP5)
  L-proline + a quinone = (S)-1-pyrroline-5-carboxylate + a quinol + H(+) [RHEA:23784]

Pathway: L-proline degradation into L-glutamate (amino-acid degradation) in Caryophanon tenue.
